Organism: Methylococcus capsulatus Bath, genome GCF_000008325.1 (Gammaproteobacteria); 7 of 10 orthologous groups of one pathway present.

- AceF, Pyruvate/2-oxoglutarate dehydrogenase complex, dihydrolipoamide acyltransferase (E2) component (COG0508; EC 2.3.1.12): MCA_RS09565 (WP_010961200.1, 381 aa), MCA_RS14720 (WP_010962190.1, 436 aa)
  N(6)-[(R)-dihydrolipoyl]-L-lysyl-[protein] + acetyl-CoA = N(6)-[(R)-S(8)-acetyldihydrolipoyl]-L-lysyl-[protein] + CoA
- PorA, Pyruvate:ferredoxin oxidoreductase or related 2-oxoacid:ferredoxin oxidoreductase, alpha subunit (COG0674; EC 1.2.7.1): MCA_RS03800 (WP_010960097.1, 1188 aa)
  2 oxidized [2Fe-2S]-[ferredoxin] + pyruvate + CoA = 2 reduced [2Fe-2S]-[ferredoxin] + acetyl-CoA + CO2 + H(+)
- PorB, Pyruvate:ferredoxin oxidoreductase or related 2-oxoacid:ferredoxin oxidoreductase, beta subunit (COG1013; EC 1.2.7.1): MCA_RS03800 (WP_010960097.1, 1188 aa)
  2 oxidized [2Fe-2S]-[ferredoxin] + pyruvate + CoA = 2 reduced [2Fe-2S]-[ferredoxin] + acetyl-CoA + CO2 + H(+)
- PorG, Pyruvate:ferredoxin oxidoreductase or related 2-oxoacid:ferredoxin oxidoreductase, gamma subunit (COG1014; EC 1.2.7.1): MCA_RS03800 (WP_010960097.1, 1188 aa)
  2 oxidized [2Fe-2S]-[ferredoxin] + pyruvate + CoA = 2 reduced [2Fe-2S]-[ferredoxin] + acetyl-CoA + CO2 + H(+)
- PorD, Pyruvate:ferredoxin oxidoreductase or related 2-oxoacid:ferredoxin oxidoreductase, delta subunit (COG1144; EC 1.2.7.1): MCA_RS03800 (WP_010960097.1, 1188 aa), MCA_RS03805 (WP_010960098.1, 546 aa)
  2 oxidized [2Fe-2S]-[ferredoxin] + pyruvate + CoA = 2 reduced [2Fe-2S]-[ferredoxin] + acetyl-CoA + CO2 + H(+)
- AceE, Pyruvate dehydrogenase complex, dehydrogenase (E1) component (COG2609; EC 1.2.4.1): MCA_RS14715 (WP_010962189.1, 895 aa)
  N(6)-[(R)-lipoyl]-L-lysyl-[protein] + pyruvate + H(+) = N(6)-[(R)-S(8)-acetyldihydrolipoyl]-L-lysyl-[protein] + CO2
- PDC1, TPP-dependent 2-oxoacid decarboxylase, includes indolepyruvate decarboxylase (COG3961; EC 4.1.1.1): MCA_RS04880 (WP_010960298.1, 549 aa)
  a 2-oxocarboxylate + H(+) = an aldehyde + CO2
Not found in this genome: AcoB (COG0022), AcoA (COG1071), PflD (COG1882)

Pathway or system: Pyruvate oxidation.
